Lipid metabolism > lipid degradation > phospholipase activities > phospholipase D activities > phospholipase D (PLD-delta)
Davidia involucrata, MapMan bin assignment (PLAZA 5.0)

Identifier: 5.7.2.4.3
Parent bin: Lipid metabolism > lipid degradation > phospholipase activities > phospholipase D activities

Genes assigned to this bin (2):
- Dinv24310
- Dinv39559
